# Nucleotide excision repair - Leisingera sp. NJS204
KEGG pathway lej03420
Organism: Leisingera sp. NJS204 (Prokaryotes > Bacteria > Alphaproteobacteria > Leisingera)
Projected from a reference pathway through KEGG orthologs, so not all of it need apply to this organism.
Class: Genetic Information Processing > Replication and repair

Nucleotide excision repair (NER) is a mechanism to recognize and repair bulky DNA damage caused by compounds, environmental carcinogens, and exposure to UV-light. In humans hereditary defects in the NER pathway are linked to at least three diseases: xeroderma pigmentosum (XP), Cockayne syndrome (CS), and trichothiodystrophy (TTD). The repair of damaged DNA involves at least 30 polypeptides within two different sub-pathways of NER known as transcription-coupled repair (TCR-NER) and global genome repair (GGR-NER). TCR refers to the expedited repair of lesions located in the actively transcribed strand of genes by RNA polymerase II (RNAP II). In GGR-NER the first step of damage recognition involves XPC-hHR23B complex together with XPE complex (in prokaryotes, uvrAB complex). The following steps of GGR-NER and TCR-NER are similar.

Genes:
mfd (ETW24_09255): transcription-repair coupling factor [K03723; EC 5.6.2.4]
uvrA (ETW24_10335): excinuclease ABC subunit UvrA [K03701]
uvrB (ETW24_02235): excinuclease ABC subunit UvrB [K03702]
uvrC (ETW24_03685): excinuclease ABC subunit UvrC [K03703]
ETW24_13255: DNA helicase II [K03657; EC 5.6.2.4]
ETW24_23075: ATP-dependent helicase [K03657; EC 5.6.2.4]
polA (ETW24_18360): DNA polymerase I [K02335; EC 2.7.7.7]
ligA (ETW24_08955): NAD-dependent DNA ligase LigA [K01972; EC 6.5.1.2]
